Fatty acid biosynthesis in Zingiber officinale

Class: Lipid metabolism. Proteins placed by automatic annotation (unreviewed entries).

Member: 3-oxoacyl-[acyl-carrier-protein] reductase (EC 1.1.1.100). Genes: ZIOFF_075558 (A0A8J5C4R8), ZIOFF_008938 (A0A8J5IH64)
  a (3R)-hydroxyacyl-[ACP] + NADP(+) = a 3-oxoacyl-[ACP] + NADPH + H(+) [RHEA:17397]
Member: very-long-chain 3-oxoacyl-CoA synthase (EC 2.3.1.199). Genes: ZIOFF_057669 (A0A8J5F2Y9), ZIOFF_047775 (A0A8J5FNK0), ZIOFF_032884 (A0A8J5GX17), ZIOFF_017579 (A0A8J5H538), ZIOFF_003179 (A0A8J5HXE4), ZIOFF_001707 (A0A8J5I635), ZIOFF_048211 (A0A8J5KXG2), ZIOFF_039804 (A0A8J5L433), ZIOFF_007630 (A0A8J5LQ84), ZIOFF_006187 (A0A8J5LVF7)
  a very-long-chain acyl-CoA + malonyl-CoA + H(+) = a very-long-chain 3-oxoacyl-CoA + CO2 + CoA [RHEA:32727]
Member: very-long-chain (3R)-3-hydroxyacyl-CoA dehydratase (EC 4.2.1.134). Genes: ZIOFF_060034 (A0A8J5FA48), ZIOFF_055902 (A0A8J5FX74)
  a very-long-chain (3R)-3-hydroxyacyl-CoA = a very-long-chain (2E)-enoyl-CoA + H2O [RHEA:45812]
Other members. Genes: ZIOFF_066563 (A0A8J5EYR8), ZIOFF_056221 (A0A8J5FXR7), ZIOFF_038357 (A0A8J5G2J0), ZIOFF_037987 (A0A8J5GT27), ZIOFF_029045 (A0A8J5GW07), ZIOFF_027186 (A0A8J5GXE3), ZIOFF_031049 (A0A8J5HA68), ZIOFF_015953 (A0A8J5HV85), ZIOFF_014858 (A0A8J5HX95), ZIOFF_006642 (A0A8J5IEQ2), ZIOFF_034480 (A0A8J5L2I3), ZIOFF_036461 (A0A8J5L8M2), ZIOFF_012033 (A0A8J5M2A3)
